Organism: Saccharum spontaneum
Source: MapMan bin assignment (PLAZA 5.0)

Genes assigned to this bin (2):
- Sspon.04G0010400-1A
- Sspon.04G0010400-2B

MapMan bin: DNA damage response > base excision repair (BER) > oxoguanine DNA glycosylase (OGG1)
Identifier: 14.5.2
Parent bin: DNA damage response > base excision repair (BER)
